One subsystem of Path2Models BMID000000140221, a genome-scale metabolic model of Protochlamydia amoebophila (strain UWE25): 13 reactions and 18 genes.
The model assigns no subsystems; reactions are grouped by the KEGG pathway of their KEGG reaction, so a group may be only a fragment of its pathway. Arrows are two-way because the pipeline did not curate directions.

1. ATP:L-aspartate 4-phosphotransferase, EC 2.7.2.4
   ATP + L-aspartate(1-) <-> 4-phosphonato-L-aspartic acid(2-) + ADP  (intracellular)
   Genes: pc0765 or MetaCyc_GH0M_783_MONOMER
   KEGG R00480

2. L-Aspartate-4-semialdehyde:NADP+ oxidoreductase (phosphorylating), EC 1.2.1.11
   H(+) + 4-phosphonato-L-aspartic acid(2-) + NADPH <-> L-aspartate 4-semialdehyde + NADP(+) + phosphate  (intracellular)
   Genes: pc1102 or MetaCyc_GH0M_1130_MONOMER
   KEGG R02291

3. L-aspartate-4-semialdehyde hydro-lyase [adding pyruvate and cyclizing; (2S,4S)-4-hydroxy-2,3,4,5-tetrahydrodipicolinate-forming], EC 4.3.3.-, 4.3.3.7
   pyruvate + L-aspartate 4-semialdehyde <-> H(+) + H2O + (4S)-4-hydroxy-2,3,4,5-tetrahydro-(2S)-dipicolinate  (intracellular)
   Genes: pc0686 or MetaCyc_GH0M_702_MONOMER
   KEGG R10147

4. L-homoserine:NADP+ oxidoreductase, EC 1.1.1.3
   H(+) + L-aspartate 4-semialdehyde + NADPH <-> L-homoserine zwitterion + NADP(+)  (intracellular)
   KEGG R01775

5. 2,3,4,5-Tetrahydrodipicolinate:NADP+ oxidoreductase, EC 1.3.1.26
   H(+) + NADPH + (S)-2,3-dihydrodipicolinate <-> (S)-2,3,4,5-tetrahydrodipicolinate(2-) + NADP(+)  (intracellular)
   Genes: pc0687
   KEGG R04199

6. LL-2,6-diaminoheptanedioate:2-oxoglutarate aminotransferase, EC 2.6.1.83
   H(+) + H2O + (S)-2,3,4,5-tetrahydrodipicolinate(2-) + L-glutamate <-> 2-oxoglutarate + (2S,6S)-2,6-diaminopimelic acid dizwitterion  (intracellular)
   Genes: pc0685 or MetaCyc_GH0M_701_MONOMER
   KEGG R07613

7. LL-2,6-Diaminoheptanedioate 2-epimerase, EC 5.1.1.7
   (2S,6S)-2,6-diaminopimelic acid dizwitterion <-> meso-2,6-diaminopimelic acid dizwitterion  (intracellular)
   Genes: pc0442 or MetaCyc_GH0M_453_MONOMER
   KEGG R02735

8. UDP-N-acetylmuramoyl-L-alanyl-D-glutamate:(L)-meso-2,6-diaminoheptanedioate gamma-ligase (ADP-forming), EC 6.3.2.13
   H(+) + UDP-N-acetylmuramoyl-L-alanyl-D-gamma-glutamyl-meso-2,6-diaminoheptanedioate(4-) + ADP + phosphate <-> ATP + meso-2,6-diaminopimelic acid dizwitterion + UDP-N-acetylmuramoyl-L-alanyl-D-glutamate(4-)  (intracellular)
   Genes: pc0314 or MetaCyc_GH0M_318_MONOMER
   KEGG R02788

9. meso-2,6-diaminoheptanedioate carboxy-lyase (L-lysine-forming), EC 4.1.1.20
   H(+) + meso-2,6-diaminopimelic acid dizwitterion <-> CO(2) + L-lysinium(1+)  (intracellular)
   KEGG R00451

10. 2,3,4,5-Tetrahydrodipicolinate:NAD+ oxidoreductase, EC 1.3.1.26
   H(+) + NADH(2-) + (S)-2,3-dihydrodipicolinate <-> (S)-2,3,4,5-tetrahydrodipicolinate(2-) + NAD(+)  (intracellular)
   Genes: pc0687
   KEGG R04198

11. R04336, EC 3.5.99.-
   H(+) + H2O + (S)-2,3,4,5-tetrahydrodipicolinate(2-) <-> (S)-2-amino-6-oxopimelate  (intracellular)
   KEGG R04336

12. UDP-N-acetylmuramoyl-L-alanyl-D-glutamyl-meso-2,6-diaminoheptanedioate:D-alanyl-D-alanine ligase(ADP-forming), EC 6.3.2.10, 6.3.2.15
   H(+) + UDP-N-acetylmuramoyl-L-alanyl-D-glutamyl-6-carboxy-L-lysyl-D-alanyl-D-alanine + ADP + phosphate <-> UDP-N-acetylmuramoyl-L-alanyl-D-gamma-glutamyl-meso-2,6-diaminoheptanedioate(4-) + ATP + D-alanyl-D-alanine  (intracellular)
   Genes: pc0631 or pc1253 or MetaCyc_GH0M_647_MONOMER or MetaCyc_GH0M_1282_MONOMER
   KEGG R04617

13. 2-Hydroxybutane-1,2,4-tricarboxylate hydro-lyase, EC 4.2.1.114, 4.2.1.36, 4.2.1.79
   H2O + but-1-ene-1,2,4-tricarboxylate <-> (2R)-homocitrate  (intracellular)
   Genes: pc0865
   KEGG R03444

Subsystem: Lysine biosynthesis